A KEGG organism pathway
Organism: Cercocebus atys (sooty mangabey) (Eukaryotes > Animals > Mammals > Primates)
Derived from the reference map by orthology, which does not show that the pathway is active here.

Reaction sequence 1:
Step 1: Propanoyl-CoA => (S)-Methylmalonyl-CoA. ATP + Propanoyl-CoA + HCO3- <=> ADP + Orthophosphate + (S)-Methylmalonyl-CoA (R01859, EC 6.4.1.3). Catalysed by propionyl-CoA carboxylase alpha subunit: PCCA (105574441); propionyl-CoA carboxylase beta subunit: PCCB (105586409).
Step 2: (S)-Methylmalonyl-CoA => (R)-Methylmalonyl-CoA. (R)-Methylmalonyl-CoA <=> (S)-Methylmalonyl-CoA (R02765, EC 5.1.99.1). Catalysed by methylmalonyl-CoA/ethylmalonyl-CoA epimerase: MCEE (105576556), 105579993.
Step 3: (R)-Methylmalonyl-CoA <=> Succinyl-CoA (R00833, EC 5.4.99.2). Catalysed by methylmalonyl-CoA mutase: MMUT (105593740).

Reaction sequence 2 (genes listed for only part of it):
Step 1: D-Ribulose 1,5-bisphosphate => 2-Phosphoglycolate + 3-Phospho-D-glycerate. Reaction R03140. No gene is listed for this step.
Step 2: 2-Phosphoglycolate => Glycolate. 2-Phosphoglycolate + H2O <=> Glycolate + Orthophosphate (R01334, EC 3.1.3.18). Catalysed by phosphoglycolate phosphatase: PGP (105573452).
Step 3: Glycolate + Oxygen <=> Glyoxylate + Hydrogen peroxide (R00475, EC 1.1.3.15). Catalysed by (S)-2-hydroxy-acid oxidase: HAO1 (105582094), HAO2 (105599595).
Step 4: Hydrogen peroxide => Oxygen. 2 Hydrogen peroxide <=> Oxygen + 2 H2O (R00009, EC 1.11.1.6). Catalysed by catalase: CAT (105586792).
Step 5: From the product of step 3: Glyoxylate + L-Glutamate => 2-Oxoglutarate + Glycine. Glycine + 2-Oxoglutarate <=> Glyoxylate + L-Glutamate (R00372, EC 2.6.1.44). Catalysed by alanine-glyoxylate transaminase / (R)-3-amino-2-methylpropionate-pyruvate transaminase: AGXT2 (105583414); alanine-glyoxylate transaminase / serine-glyoxylate transaminase / serine-pyruvate transaminase: AGXT (105577403).
* Alternative to step 5: Glyoxylate => Glycine. L-Alanine + Glyoxylate <=> Pyruvate + Glycine (R00369, EC 2.6.1.44). Catalysed by alanine-glyoxylate transaminase / (R)-3-amino-2-methylpropionate-pyruvate transaminase: AGXT2; alanine-glyoxylate transaminase / serine-glyoxylate transaminase / serine-pyruvate transaminase: AGXT.
Step 6: Glycine => L-Serine. 5,10-Methylenetetrahydrofolate + Glycine + H2O <=> Tetrahydrofolate + L-Serine (R00945, EC 2.1.2.1). Catalysed by glycine hydroxymethyltransferase: SHMT2 (105587265), SHMT1 (105598218).
Step 7: L-Serine + Glyoxylate <=> Hydroxypyruvate + Glycine (R00588, EC 2.6.1.45). Catalysed by alanine-glyoxylate transaminase / serine-glyoxylate transaminase / serine-pyruvate transaminase: AGXT.
Step 8: Hydroxypyruvate => D-Glycerate. D-Glycerate + NAD+ <=> Hydroxypyruvate + NADH + H+ (R01388, EC 1.1.1.81). Catalysed by glyoxylate/hydroxypyruvate reductase: GRHPR (105593083). Alternatively: D-Glycerate + NADP+ <=> Hydroxypyruvate + NADPH + H+ (R01392, EC 1.1.1.79, 1.1.1.81). Catalysed by glyoxylate/hydroxypyruvate reductase: GRHPR.
Step 9: D-Glycerate => 3-Phospho-D-glycerate. Reaction R01514. No gene is listed for this step.
Step 10: From the product of step 7: Glycine => Ammonia. Glycine + Tetrahydrofolate + NAD+ <=> 5,10-Methylenetetrahydrofolate + Ammonia + CO2 + NADH + H+ (R01221, EC 1.4.1.27). Catalysed by glycine cleavage system P protein (glycine dehydrogenase): GLDC (105584070); dihydrolipoyl dehydrogenase: DLD (105583131); glycine cleavage system T protein (aminomethyltransferase): AMT (105573692); glycine cleavage system H protein: GCSH (105589402), 105592420.

Reaction sequence 3 (genes listed for only part of it):
Step 1: Acetyl-CoA + Oxaloacetate <=> Citrate. Citrate + CoA <=> Acetyl-CoA + H2O + Oxaloacetate (R00351, EC 2.3.3.1). Catalysed by citrate synthase: CS (105587301).
Step 2: Citrate <=> cis-Aconitate. Citrate <=> cis-Aconitate + H2O (R01325, EC 4.2.1.3). Catalysed by aconitate hydratase: ACO2 (105572378), ACO1 (105590098).
Step 3: cis-Aconitate <=> Isocitrate. Isocitrate <=> cis-Aconitate + H2O (R01900, EC 4.2.1.3). Catalysed by aconitate hydratase: ACO2, ACO1.
Step 4: Isocitrate => Glyoxylate. Reaction R00479. No gene is listed for this step.
Step 5: Acetyl-CoA + Glyoxylate => (S)-Malate. Reaction R00472 or R00473 then R10612. No gene is listed for this step.
Step 6: (S)-Malate <=> Oxaloacetate. (S)-Malate + NAD+ <=> Oxaloacetate + NADH + H+ (R00342, EC 1.1.1.37). Catalysed by malate dehydrogenase: MDH1 (105576458); malate dehydrogenase: MDH2 (105593377).

Further reactions:
* Acetyl-CoA => Acetoacetyl-CoA. 2 Acetyl-CoA <=> CoA + Acetoacetyl-CoA (R00238, EC 2.3.1.9). Catalysed by acetyl-CoA C-acetyltransferase: ACAT2 (105581323), ACAT1 (105588733).
* (2S)-Ethylmalonyl-CoA <=> (2R)-Ethylmalonyl-CoA (R09979, EC 5.1.99.1). Catalysed by methylmalonyl-CoA/ethylmalonyl-CoA epimerase: MCEE, 105579993.
* Glycolate <=> Glyoxylate. Glycolate + NADP+ <=> Glyoxylate + NADPH + H+ (R00465, EC 1.1.1.79). Catalysed by glyoxylate/hydroxypyruvate reductase: GRHPR.
* L-Glutamate => L-Glutamine. ATP + L-Glutamate + Ammonia <=> ADP + Orthophosphate + L-Glutamine (R00253, EC 6.3.1.2). Catalysed by glutamine synthetase: GLUL (105580432), 105586524.
* Hydroxypyruvate <=> 2-Hydroxy-3-oxopropanoate (R01394, EC 5.3.1.22). Catalysed by hydroxypyruvate isomerase: HYI (105594637).
* D-Glycerate => 2-Phospho-D-glycerate. D-Glycerate + ATP <=> 2-Phospho-D-glycerate + ADP (R08572, EC 2.7.1.165). Catalysed by glycerate 2-kinase: GLYCTK (105585552).
* Acetate => Acetyl-CoA. ATP + Acetate + CoA <=> AMP + Diphosphate + Acetyl-CoA (R00235, EC 6.2.1.1). Catalysed by acetyl-CoA synthetase: ACSS1 (105581965), ACSS2 (105582304).
* 4-Hydroxy-2-oxoglutarate <=> Pyruvate + Glyoxylate (R00470, EC 4.1.3.16). Catalysed by 4-hydroxy-2-oxoglutarate aldolase: HOGA1 (105581795).
* N-Formylderivatives => Formate. L-Formylkynurenine + H2O <=> Formate + L-Kynurenine (R01959, EC 3.5.1.9). Catalysed by arylformamidase: AFMID (105577652).

Compounds on the reference map, across all species:
Oxygen; CO2; Ammonia; Pyruvate; Acetyl-CoA; L-Glutamate; 2-Oxoglutarate; Hydrogen peroxide; Acetate; Oxaloacetate; Glycine; Succinate; Glyoxylate; L-Aspartate; Formate; L-Glutamine; L-Serine; Succinyl-CoA; Propanoyl-CoA; Glycerone phosphate; Butanoyl-CoA; (S)-Malate; Citrate; Glycolate; Hydroxypyruvate; 3-Phospho-D-glycerate; Oxalate; D-Glycerate; Glycolaldehyde; Isocitrate; Oxalyl-CoA; Acetoacetyl-CoA; cis-Aconitate; meso-Tartaric acid; 2-Phospho-D-glycerate; (S)-Methylmalonyl-CoA; Formyl-CoA; Crotonoyl-CoA; Pentanoyl-CoA; (R,R)-Tartaric acid; Dihydroxyfumarate; 2-Phosphoglycolate; 4-Hydroxy-2-oxoglutarate; 2-Hydroxy-3-oxopropanoate; D-Ribulose 1,5-bisphosphate; (R)-Methylmalonyl-CoA; Ethylene glycol; Mesaconate; 3-Ethylmalate; 3-Oxalomalate; 3-Propylmalate; Formyl phosphate; 2-Hydroxy-3-oxoadipate; 2-Hydroxy-3-oxosuccinate; trans-2,3-Epoxysuccinate; (R)-3-Hydroxybutanoyl-CoA; L-threo-3-Methylaspartate; L-Malyl-CoA; Iminoaspartate; L-erythro-3-Methylmalyl-CoA; 2-Methylfumaryl-CoA; N-Formylderivatives; (2S)-Ethylmalonyl-CoA; (2S)-Methylsuccinyl-CoA; D-erythro-3-Hydroxyaspartate; (2R)-Ethylmalonyl-CoA; D-Ribulose 1-phosphate

Name of this pathway: Glyoxylate and dicarboxylate metabolism - Cercocebus atys (sooty mangabey)
KEGG pathway caty00630
Class: Metabolism > Carbohydrate metabolism

Modules complete in this genome:
* Propanoyl-CoA metabolism, propanoyl-CoA => succinyl-CoA (M00741)
* Glycine cleavage system (M00621)

Related pathways:
* Glycolysis / Gluconeogenesis; Citrate cycle (TCA cycle); Pentose phosphate pathway; Ascorbate and aldarate metabolism; Fatty acid degradation; Purine metabolism; Alanine, aspartate and glutamate metabolism; Glycine, serine and threonine metabolism; Cysteine and methionine metabolism; Pyruvate metabolism; Vitamin B6 metabolism; Nitrogen metabolism
